Homeobox protein Nkx-2.5 (Homeobox protein ceh-24, ceh-24, UniProt O17318)

Organism: Caenorhabditis elegans

Regulation:
Serum response factor activates (+) [Serum response factor:Transcription factor GATA-4:Homeobox protein Nkx-2.5]
Transcription factor GATA-4 activates (+) [Serum response factor:Transcription factor GATA-4:Homeobox protein Nkx-2.5]
Homeobox protein Nkx-2.5 activates (+) [Serum response factor:Transcription factor GATA-4:Homeobox protein Nkx-2.5]
[Serum response factor:Transcription factor GATA-4:Homeobox protein Nkx-2.5] activates (+) [Serum response factor:Transcription factor GATA-4:Homeobox protein Nkx-2.5]

Function:
Probable transcriptional regulator that is required in neural development for the normal formation of sublateral cholinergic motor neuron processes. Plays a role in regulating the expression of acetylcholine transporter protein unc-17 in the sublateral processes. In particular, it is required in sublateral motor neurons for a left-right turning behavior that occurs during the lethargus phase of the normal sleep process called "flipping". During "flipping" animals rotate 180 degrees about their longitudinal axis.